Pathway: DNA replication - Rufibacter radiotolerans
KEGG pathway ruf03030
Organism: Rufibacter radiotolerans (Prokaryotes > Bacteria > Bacteroidota > Rufibacter)
Genes are placed on KEGG's reference pathway by orthology. The organism may not use every step.
Only part of this genome's gene assignments is listed here.
Class: Genetic Information Processing > Replication and repair

[Genes]
- TH63_06355: DNA ligase [K01972; EC 6.5.1.2]
- TH63_09755: DNA helicase [K02314; EC 5.6.2.3]
- TH63_12970: DNA primase [K02316; EC 2.7.7.101]
- TH63_18305: DNA polymerase I [K02335; EC 2.7.7.7]
- TH63_13235: DNA polymerase III subunit alpha [K02337; EC 2.7.7.7]
- TH63_05665: DNA polymerase III subunit beta [K02338; EC 2.7.7.7]
- TH63_07900: DNA polymerase III subunit delta [K02340; EC 2.7.7.7]
- TH63_02290: DNA polymerase III subunit delta [K02341; EC 2.7.7.7]
- TH63_03255: DNA polymerase III subunit epsilon [K02342; EC 2.7.7.7]
- TH63_07060: DNA polymerase III subunit epsilon [K02342; EC 2.7.7.7]
- TH63_09765: DNA polymerase III subunit epsilon [K02342; EC 2.7.7.7]
- TH63_14645: DNA polymerase III subunit gamma/tau [K02343; EC 2.7.7.7]
- TH63_12540: ribonuclease HI [K03469; EC 3.1.26.4]
- TH63_12760: ribonuclease HII [K03470; EC 3.1.26.4]
